Organism: Odoribacter splanchnicus DSM 20712. Proteins placed by automatic annotation (unreviewed entries).

Sub-pathway: L-leucine from 3-methyl-2-oxobutanoate
Step 1 of 4: 2-isopropylmalate synthase (EC 2.3.3.13). Genes: leuA (Odosp_2904, F9Z5X4)
  3-methyl-2-oxobutanoate + acetyl-CoA + H2O = (2S)-2-isopropylmalate + CoA + H(+) [RHEA:21524]
Step 2 of 4: 3-isopropylmalate dehydratase (EC 4.2.1.33). Genes: leuD (Odosp_2902, F9Z5X2), leuC (Odosp_2903, F9Z5X3)
  (2R,3S)-3-isopropylmalate = (2S)-2-isopropylmalate [RHEA:32287]
Step 3 of 4: 3-isopropylmalate dehydrogenase (EC 1.1.1.85). Genes: leuB (Odosp_2901, F9Z5X1)
  (2R,3S)-3-isopropylmalate + NAD(+) = 4-methyl-2-oxopentanoate + CO2 + NADH [RHEA:32271]
Step 4 of 4: branched-chain-amino-acid transaminase (EC 2.6.1.42). Genes: Odosp_2247 (F9ZAF3)
  L-leucine + 2-oxoglutarate = 4-methyl-2-oxopentanoate + L-glutamate [RHEA:18321]
  L-valine + 2-oxoglutarate = 3-methyl-2-oxobutanoate + L-glutamate [RHEA:24813]
  L-isoleucine + 2-oxoglutarate = (S)-3-methyl-2-oxopentanoate + L-glutamate [RHEA:24801]

Pathway: L-leucine biosynthesis (amino-acid biosynthesis) in Odoribacter splanchnicus DSM 20712.
